Complex: Predicted complex APLF-CHD1L-CLEC1B-H2AC4 and others
Organism: Homo sapiens
Complex Portal accession: CPX-14770

Components:
1. HMGN4 (High mobility group nucleosome-binding domain-containing protein 4, UniProt O00479)
2. H2AC4 (Histone H2A type 1-B/E, UniProt P04908)
3. POLB (DNA polymerase beta, UniProt P06746)
4. PARP1 (Poly [ADP-ribose] polymerase 1, UniProt P09874)
5. XRCC6 (DNA repair protein Ku70, UniProt P12956)
6. XRCC5 (DNA repair protein Ku80, UniProt P13010)
7. RPA2 (Replication protein A 32 kDa subunit, UniProt P15927)
8. XRCC1 (DNA repair protein XRCC1, UniProt P18887)
9. XPA (DNA repair protein complementing XP-A cells, UniProt P23025)
10. RPA1 (Replication protein A 70 kDa DNA-binding subunit, UniProt P27694)
11. RPA3 (Replication protein A 14 kDa subunit, UniProt P35244)
12. LIG3 (DNA ligase 3, UniProt P49916)
13. XPC (DNA repair protein complementing XP-C cells, UniProt Q01831)
14. SSBP1 (Single-stranded DNA-binding protein, mitochondrial, UniProt Q04837)
15. SSRP1 (FACT complex subunit SSRP1, UniProt Q08945)
16. RPA4 (Replication protein A 30 kDa subunit, UniProt Q13156)
17. HLTF (DNA-dependent ATPase/E3 ubiquitin-protein ligase HLTF, UniProt Q14527)
18. RPAIN (RPA-interacting protein, UniProt Q86UA6)
19. CHD1L (ATP-dependent chromatin remodeler CHD1L, UniProt Q86WJ1)
20. APLF (Aprataxin and PNK-like factor, UniProt Q8IW19)
21. HMCES (Abasic site processing protein HMCES, UniProt Q96FZ2)
22. PRIMPOL (DNA-directed primase/polymerase protein, UniProt Q96LW4)
23. RSF1 (Remodeling and spacing factor 1, UniProt Q96T23)
24. PNKP (Bifunctional polynucleotide phosphatase/kinase, UniProt Q96T60)
25. MACROD1 (ADP-ribose glycohydrolase MACROD1, UniProt Q9BQ69)
26. RNF146 (E3 ubiquitin-protein ligase RNF146, UniProt Q9NTX7)
27. TDP1 (Tyrosyl-DNA phosphodiesterase 1, UniProt Q9NUW8)
28. CLEC1B (C-type lectin domain family 1 member B, UniProt Q9P126)
29. PARP2 (Poly [ADP-ribose] polymerase 2, UniProt Q9UGN5)

hu.MAP: huMAP3_13854.1
Evidence: machine learning method evidence used in automatic assertion (ECO:0008004)